Pathway: Glutathione metabolism - Sinorhizobium garamanticum
KEGG pathway egi00480
Organism: Sinorhizobium garamanticum (Prokaryotes > Bacteria > Alphaproteobacteria > Sinorhizobium)
Projected from a reference pathway through KEGG orthologs, so not all of it need apply to this organism.
Class: Metabolism > Metabolism of other amino acids

## Reactions
5-Oxoproline => L-Glutamate. ATP + 5-Oxoproline + 2 H2O <=> ADP + Orthophosphate + L-Glutamate (R00251, EC 3.5.2.9). Catalysed by 5-oxoprolinase (ATP-hydrolysing): PZN02_005462; 5-oxoprolinase (ATP-hydrolysing) subunit A: PZN02_004503; 5-oxoprolinase (ATP-hydrolysing) subunit C: PZN02_004504.
Glutathione => Cys-Gly + L-Glutamate. Glutathione + H2O <=> Cys-Gly + L-Glutamate (R00494, EC 3.4.19.13). Catalysed by gamma-glutamyltranspeptidase / glutathione hydrolase: ggt (PZN02_000193), ggt (PZN02_005644).
Glutathione + L-Amino acid => (5-L-Glutamyl)-L-amino acid + Cys-Gly. Glutathione + L-Amino acid <=> Cys-Gly + (5-L-Glutamyl)-L-amino acid (R01262, EC 2.3.2.2). Catalysed by gamma-glutamyltranspeptidase / glutathione hydrolase: ggt.
R-S-Glutathione => R-S-Cysteinylglycine + L-Glutamate. R-S-Glutathione + H2O <=> R-S-Cysteinylglycine + L-Glutamate (R03916, EC 2.3.2.2). Catalysed by gamma-glutamyltranspeptidase / glutathione hydrolase: ggt.
Glutathione <=> Cys-Gly + 5-Oxoproline (R11861, EC 4.3.2.7). Catalysed by glutathione-specific gamma-glutamylcyclotransferase: PZN02_000876, PZN02_001898.

## Modules complete in this genome
Glutathione biosynthesis, glutamate => glutathione (M00118)
